S-adenosyl-L-methionine biosynthesis in Lysinibacillus sphaericus

Class: Amino-acid biosynthesis. Proteins placed by automatic annotation (unreviewed entries).

Sub-pathway: S-adenosyl-L-methionine from L-methionine
Step 1 of 1: methionine adenosyltransferase (EC 2.5.1.6). Genes: metK (FC756_13880, A0A4U2Z2W2)
  L-methionine + ATP + H2O = S-adenosyl-L-methionine + phosphate + diphosphate [RHEA:21080]
